Citrate cycle (TCA cycle) - Weissella coleopterorum
KEGG pathway wco00020
Organism: Weissella coleopterorum (Prokaryotes > Bacteria > Bacilli > Weissella)
Derived from the reference map by orthology, which does not show that the pathway is active here.
Class: Metabolism > Carbohydrate metabolism

Reactions
- Enzyme N6-(dihydrolipoyl)lysine <=> Enzyme N6-(lipoyl)lysine. Enzyme N6-(dihydrolipoyl)lysine + NAD+ <=> Enzyme N6-(lipoyl)lysine + NADH + H+ (R07618, EC 1.8.1.4). Catalysed by dihydrolipoyl dehydrogenase: lpdA (G7084_05490).
- Pyruvate + Thiamin diphosphate => 2-(alpha-Hydroxyethyl)thiamine diphosphate. Pyruvate + Thiamin diphosphate <=> 2-(alpha-Hydroxyethyl)thiamine diphosphate + CO2 (R00014, EC 1.2.4.1). Catalysed by pyruvate dehydrogenase E1 component subunit alpha: G7084_05505; pyruvate dehydrogenase E1 component subunit beta: G7084_05500.
- 2-(alpha-Hydroxyethyl)thiamine diphosphate + Enzyme N6-(lipoyl)lysine <=> [Dihydrolipoyllysine-residue acetyltransferase] S-acetyldihydrolipoyllysine + Thiamin diphosphate (R03270, EC 1.2.4.1). Catalysed by pyruvate dehydrogenase E1 component subunit alpha: G7084_05505; pyruvate dehydrogenase E1 component subunit beta: G7084_05500.
